MapMan bin: Secondary metabolism > terpenoids > carotenoid biosynthesis > xanthophylls > carotenoid hydroxylase activities
Species: Chenopodium quinoa
Database: MapMan bin assignment (MapMan store resource 546)
Identifier: 9.1.6.2.1
Parent bin: Secondary metabolism > terpenoids > carotenoid biosynthesis > xanthophylls
Child terms with annotated genes: Secondary metabolism > terpenoids > carotenoid biosynthesis > xanthophylls > carotenoid hydroxylase activities > carotenoid beta-ring hydroxylase (BCH) (2); Secondary metabolism > terpenoids > carotenoid biosynthesis > xanthophylls > carotenoid hydroxylase activities > carotenoid beta-ring hydroxylase (LUT5) (2); Secondary metabolism > terpenoids > carotenoid biosynthesis > xanthophylls > carotenoid hydroxylase activities > carotenoid epsilon-ring hydroxylase (LUT1) (2); Secondary metabolism > terpenoids > carotenoid biosynthesis > xanthophylls > carotenoid hydroxylase activities > carotenoid hydroxylase (1)

Secondary metabolism > terpenoids > carotenoid biosynthesis > xanthophylls > carotenoid hydroxylase activities > carotenoid beta-ring hydroxylase (BCH) (2):
- aur62031420-ra
- aur62021124-ra

Secondary metabolism > terpenoids > carotenoid biosynthesis > xanthophylls > carotenoid hydroxylase activities > carotenoid beta-ring hydroxylase (LUT5) (2):
- aur62000370-ra
- aur62006725-ra

Secondary metabolism > terpenoids > carotenoid biosynthesis > xanthophylls > carotenoid hydroxylase activities > carotenoid epsilon-ring hydroxylase (LUT1) (2):
aur62026972-ra, aur62029077-ra

Secondary metabolism > terpenoids > carotenoid biosynthesis > xanthophylls > carotenoid hydroxylase activities > carotenoid hydroxylase (1):
- aur62003539-ra
